Organism: Triticum aestivum
Source: MapMan bin assignment (PLAZA 5.0)

Genes assigned to this bin (4):
- LOC123129079 (divinyl chlorophyllide a 8-vinyl-reductase, chloroplastic)
- LOC123085862 (divinyl chlorophyllide a 8-vinyl-reductase, chloroplastic)
- LOC123146248 (divinyl chlorophyllide a 8-vinyl-reductase, chloroplastic-like)
- LOC123139971 (divinyl chlorophyllide a 8-vinyl-reductase, chloroplastic)

MapMan bin: Coenzyme metabolism > chlorophyll metabolism > chlorophyll biosynthesis > divinyl chlorophyllide-a 8-vinyl-reductase (DVR)
Identifier: 7.13.1.7
Parent bin: Coenzyme metabolism > chlorophyll metabolism > chlorophyll biosynthesis
